Pyruvate metabolism in cyanobacterium UCYN-A
Subsystem of Path2Models BMID000000141476, a genome-scale metabolic model of cyanobacterium UCYN-A. It holds 21 reactions and 23 genes.
The model assigns no subsystems; reactions are grouped by the KEGG pathway of their KEGG reaction, so a group may be only a fragment of its pathway. Arrows are two-way because the pipeline did not curate directions.

- methylglyoxal + glutathione <=> (R)-S-lactoylglutathionate(1-) in the intracellular. (R)-S-Lactoylglutathione methylglyoxal-lyase (isomerizing) (EC 4.4.1.5), encoded by UCYN_00110 or MetaCyc_GI71_7_MONOMER.
- H(+) + (R)-lactate + glutathione <=> (R)-S-lactoylglutathionate(1-) + H2O in the intracellular. (R)-S-Lactoylglutathione hydrolase (EC 3.1.2.6), encoded by UCYN_07080 or MetaCyc_GI71_686_MONOMER.
- H(+) + malonyl-CoA(5-) + ADP + phosphate <=> acetyl-CoA(4-) + ATP + bicarbonate in the intracellular. Acetyl-CoA:carbon-dioxide ligase (ADP-forming) (EC 6.4.1.2), encoded by UCYN_00360 or UCYN_04680 or UCYN_06590 or UCYN_08530.
- dihydrolipoylprotein + acetyl-CoA(4-) <=> CoA + [Dihydrolipoyllysine-residue acetyltransferase] S-acetyldihydrolipoyllysine in the intracellular. acetyl-CoA:enzyme N6-(dihydrolipoyl)lysine S-acetyltransferase (EC 2.3.1.12), encoded by UCYN_01790 or UCYN_04240 or UCYN_06700 or UCYN_07650.
- H(+) + [Dihydrolipoyllysine-residue acetyltransferase] S-acetyldihydrolipoyllysine + Thiamine diphosphate <=> 2-Hydroxyethyl-ThPP + Enzyme N6-(lipoyl)lysine in the intracellular. R03270 (EC 1.2.4.1), encoded by UCYN_06700 or UCYN_07650 or UCYN_01790 or UCYN_04240.
- H(+) + H(+) + pyruvate + Thiamine diphosphate <=> CO(2) + 2-Hydroxyethyl-ThPP in the intracellular. pyruvate:thiamin diphosphate acetaldehydetransferase (decarboxylating) (EC 1.2.4.1, 2.2.1.6, 4.1.1.1), encoded by UCYN_06700 or UCYN_07650 or UCYN_01790 or UCYN_04240 or MetaCyc_GI71_742_MONOMER or MetaCyc_GI71_649_MONOMER.
- H(+) + CO(2) + reduced ferredoxin + acetyl-CoA(4-) <=> CoA + oxidized ferredoxin + pyruvate in the intracellular. pyruvate:ferredoxin 2-oxidoreductase (CoA-acetylating) (EC 1.2.7.-, 1.2.7.1), encoded by UCYN_01790 or UCYN_04240 or UCYN_06700 or UCYN_07650.
- pyruvate + ATP <=> H(+) + ADP + phosphoenolpyruvate in the intracellular. ATP:pyruvate 2-O-phosphotransferase (EC 2.7.1.40), encoded by UCYN_11750 or UCYN_12360 or MetaCyc_GI71_1142_MONOMER.
- pyruvate + ribonucleoside triphosphate <=> ribonucleoside diphosphate + phosphoenolpyruvate in the intracellular. NTP:pyruvate O2-phosphotransferase (EC 2.7.1.40), encoded by UCYN_11750.
- H2O + pyruvate + ATP <=> 2 H(+) + AMP + phosphoenolpyruvate + phosphate in the intracellular. ATP:pyruvate,water phosphotransferase (EC 2.7.9.2), encoded by UCYN_11750.
- CoA + pyruvate <=> acetyl-CoA(4-) + formate in the intracellular. Acetyl-CoA:formate C-acetyltransferase (EC 1.97.1.4, 2.3.1.54), encoded by UCYN_01790 or UCYN_04240 or UCYN_06700 or UCYN_07650.
- H2O + 2-oxoglutarate + acetyl-CoA(4-) <=> H(+) + (2R)-homocitrate + CoA in the intracellular. acetyl-CoA:2-oxoglutarate C-acetyltransferase (thioester-hydrolysing, carboxymethyl forming) (EC 2.3.3.14, 4.1.3.21), encoded by UCYN_06080 or MetaCyc_GI71_588_MONOMER.
- H(+) + AMP + acetyl-CoA(4-) <=> CoA + acetyl AMP in the intracellular. acetyl adenylate:CoA acetyltransferase (EC 6.2.1.1), encoded by UCYN_07460.
- H(+) + acetate + ATP <=> diphosphate(3-) + acetyl AMP in the intracellular. ATP:acetate adenylyltransferase (EC 6.2.1.1), encoded by UCYN_07460.
- CoA + acetate + ATP <=> acetyl-CoA(4-) + ADP + phosphate in the intracellular. Acetate:CoA ligase (ADP-forming) (EC 6.2.1.13), encoded by UCYN_07460.
- H(+) + NADH(2-) + acetyl-CoA(4-) <=> CoA + acetaldehyde + NAD(+) in the intracellular. acetaldehyde:NAD+ oxidoreductase (CoA-acetylating) (EC 1.2.1.10), no gene assigned.
- H2O + acetaldehyde + NAD(+) <=> 2 H(+) + NADH(2-) + acetate in the intracellular. Acetaldehyde:NAD+ oxidoreductase (EC 1.17.1.4, 1.2.1.18, 1.2.1.19, 1.2.1.21, 1.2.1.22, 1.2.1.24, 1.2.1.28, 1.2.1.3, 1.2.1.31, 1.2.1.32, 1.2.1.36, 1.2.1.39, 1.2.1.41, 1.2.1.46, 1.2.1.47, 1.2.1.48, 1.2.1.5, 1.2.1.69, 1.2.1.8, 1.5.1.12), encoded by UCYN_10920 or MetaCyc_GI71_1060_MONOMER.
- H2O + NADP(+) + acetaldehyde <=> 2 H(+) + acetate + NADPH in the intracellular. Acetaldehyde:NADP+ oxidoreductase (EC 1.2.1.3, 1.2.1.4, 1.2.1.5), encoded by UCYN_10920.
- H(+) + NADH(2-) + Enzyme N6-(lipoyl)lysine <=> dihydrolipoylprotein + NAD(+) in the intracellular. enzyme N6-(dihydrolipoyl)lysine:NAD+ oxidoreductase (EC 1.8.1.4), encoded by UCYN_04240 or UCYN_01790 or UCYN_06700 or UCYN_07650.
- H(+) + NADH(2-) + pyruvate <=> (R)-lactate + NAD(+) in the intracellular. (R)-Lactate:NAD+ oxidoreductase (EC 1.1.1.28), encoded by MetaCyc_GI71_1237_MONOMER.
- H(+) + NADH(2-) + pyruvate <=> (S)-lactate + NAD(+) in the intracellular. (S)-Lactate:NAD+ oxidoreductase (EC 1.1.1.27), no gene assigned.